# CNTN4
Organism: Equus caballus

Receptors in cell-cell communication lists:
APP: listed by ConnectomeDB2025; inferred from the human pair; PMID 25959733
PTPRG: listed by ConnectomeDB2025; inferred from the human pair; PMID 20133774